Organism: Triticum turgidum
Source: MapMan bin assignment (PLAZA 5.0)

Genes assigned to this bin (6):
TRITD1Av1G187100, TRITD1Bv1G175760, TRITD3Av1G204990, TRITD3Av1G263380, TRITD3Bv1G185630, TRITD3Bv1G257760

MapMan bin: Lipid metabolism > glycerolipid biosynthesis > phosphatidate > endoplasmic reticulum phosphatidate biosynthesis > NAD-dependent glycerol-3-phosphate dehydrogenase
Identifier: 5.2.1.2.1
Parent bin: Lipid metabolism > glycerolipid biosynthesis > phosphatidate > endoplasmic reticulum phosphatidate biosynthesis
